UDP-alpha-D-glucuronate biosynthesis in Natrinema zhouii

Class: Nucleotide-sugar biosynthesis. Proteins placed by automatic annotation (unreviewed entries).

Sub-pathway: UDP-alpha-D-glucuronate from UDP-alpha-D-glucose
Step 1 of 1: UDP-glucose 6-dehydrogenase (EC 1.1.1.22). Genes: HYG81_05530 (A0A7D6H7Y8)
  UDP-alpha-D-glucose + 2 NAD(+) + H2O = UDP-alpha-D-glucuronate + 2 NADH + 3 H(+) [RHEA:23596]
